Clusters of the STRING functional association network
Organism: Macaca mulatta
Each line gives the genes, then the name.

MGAT4B, FUT8, MGAT4D, MGAT4A, MGAT2, MGAT3, MGAT5 -> Mixed, incl. Glycosyl transferase family 54, and N-glycan fucosylation
PODXL2, GALNT14, C1GALT1C1L, MUC5B, GALNT10, MUC15, GALNT7, MUC13, GALNTL6, GALNT5, GCNT3, MUC7, FPGT, GALNT12, GALNT16, ST6GALNAC1, GALNT6, C1GALT1C1, ST8SIA2, ENSMMUP00000046362, GALNT1, GALNT13, MUC1, MUC4, GALNT2, ST6GALNAC6, ST6GALNAC4, ST6GALNAC3, MUC20, GCNT4, B3GNT6, C1GALT1, MUC12, ST3GAL2, GALNT8, ST3GAL1, GALNT18, MUC6, GCNT1 -> Mucin type O-glycan biosynthesis, and Termination of O-glycan biosynthesis
PODXL2, GALNT14, C1GALT1C1L, GALNT7, GALNTL6, GALNT5, GCNT3, GALNT12, ST6GALNAC1, GALNT6, C1GALT1C1, ST8SIA2, GALNT1, GALNT13, GALNT2, ST6GALNAC6, ST6GALNAC4, ST6GALNAC3, GCNT4, B3GNT6, C1GALT1, ST3GAL2, GALNT8, ST3GAL1, GALNT18, GCNT1 -> Mucin type O-glycan biosynthesis
PODXL2, GALNT14, C1GALT1C1L, GALNT7, GALNTL6, GALNT5, GALNT12, ST6GALNAC1, GALNT6, C1GALT1C1, GALNT1, GALNT13, GALNT2, ST6GALNAC6, B3GNT6, C1GALT1, GALNT8, GALNT18, GCNT1 -> Mucin type O-glycan biosynthesis
GALNT14, C1GALT1C1L, GALNT12, ST6GALNAC1, GALNT6, C1GALT1C1, GALNT1, GALNT2, B3GNT6, C1GALT1, GCNT1 -> Mucin type O-glycan biosynthesis
C1GALT1C1L, ST6GALNAC1, C1GALT1C1, GALNT2, B3GNT6, C1GALT1 -> O-glycan processing, core 1, and beta-1,3-galactosyl-O-glycosyl-glycoprotein beta-1,3-N-acetylglucosaminyltransferase activity
GCNT3, ST6GALNAC4, GCNT4, ST3GAL2, ST3GAL1 -> Core-2/I-Branching enzyme, and Monosialoganglioside sialyltransferase activity
MUC5B, GALNT10, MUC15, MUC13, MUC7, FPGT, MUC1, MUC4, MUC20, MUC12, MUC6 -> Termination of O-glycan biosynthesis
MUC15, MUC13, MUC20, MUC12, MUC6 -> Termination of O-glycan biosynthesis
BRD1, MSL2, BRD8, MSL3, KANSL1, ACTL6B, KAT6A, MCRS1, OGFR, EP400, KAT5, MSL1, MORF4L1, JADE3, EPC2, TTC6, PHF14, ACADL, PHF20, DMAP1, MRGBP, YEATS4, KAT7, BRPF1, TRRAP, ACTB, KANSL3, ENSMMUP00000055479, ING4, BRPF3, VPS72, HCFC2, LOC714902, ING5, ZSWIM3, MEAF6, ING3, MORF4L2, KAT8, WSB1, EPC1, KAT6B, KANSL2 -> H4 histone acetyltransferase complex, and H3 histone acetyltransferase complex
ST8SIA5, CMAS, NANP, SLC35A1, ST3GAL5, NPL, PRAP1, SIAE, B4GALNT1, CASD1, SLC17A5, SLC33A1, B3GALT4, NANS, ST8SIA1, CMAH -> Sialic acid metabolism, and Glycosphingolipid biosynthesis - ganglio series
ST8SIA5, CMAS, NANP, SLC35A1, NPL, PRAP1, NANS, CMAH -> N-acetylneuraminate metabolic process, and CMP-N-acetylneuraminate metabolic process
MSL2, BRD8, MSL3, KANSL1, ACTL6B, MCRS1, OGFR, EP400, KAT5, MSL1, MORF4L1, EPC2, TTC6, ACADL, PHF20, DMAP1, MRGBP, YEATS4, TRRAP, ACTB, KANSL3, ENSMMUP00000055479, VPS72, HCFC2, LOC714902, MEAF6, ING3, MORF4L2, KAT8, WSB1, EPC1, KANSL2 -> H4 histone acetyltransferase complex, and Host cell factor
MSL2, BRD8, MSL3, ACTL6B, OGFR, EP400, KAT5, MSL1, MORF4L1, EPC2, DMAP1, MRGBP, YEATS4, TRRAP, ACTB, VPS72, LOC714902, MEAF6, ING3, MORF4L2, EPC1 -> Histone H2A acetylation, and MSL complex
ST3GAL5, SIAE, B4GALNT1, CASD1, SLC33A1, ST8SIA1 -> Glycosphingolipid biosynthesis - ganglio series, and Acetylesterase activity
FUCA1, EOGT, XXYLT1, FUT11, EXD1, EXD2, ZDHHC24, PCYOX1L, VPS13B, GXYLT2, EXD3, POFUT2, ZNF782, ZNF248, SLC25A1, YAF2, POGLUT2, POGLUT1, POFUT1, FUCA2 -> Mixed, incl. Xylosyltransferase activity, and Fucose metabolic process
FUCA1, EOGT, XXYLT1, FUT11, GXYLT2, POFUT2, YAF2, POGLUT2, POGLUT1, POFUT1, FUCA2 -> Xylosyltransferase activity, and Fucose metabolic process
EOGT, XXYLT1, GXYLT2, YAF2, POGLUT2, POGLUT1 -> Xylosyltransferase activity
BRD8, ACTL6B, EP400, KAT5, MORF4L1, EPC2, DMAP1, MRGBP, YEATS4, TRRAP, VPS72, MEAF6, ING3, MORF4L2, EPC1 -> NuA4 histone acetyltransferase complex
FUCA1, FUT11, POFUT2, POFUT1, FUCA2 -> Fucose metabolic process
ZDHHC24, PCYOX1L, VPS13B, ZNF782, ZNF248, SLC25A1 -> Mixed, incl. Prenylcysteine lyase, and Golgi reassembly
ST6GALNAC5, MDH1B, STXBP5L, DYTN, NEU3, ST6GALNAC2, NSG2, MSMP -> Mixed, incl. alpha-N-acetylgalactosaminide alpha-2,6-sialyltransferase activity, and BNR repeat-like domain
BRD8, EP400, KAT5, DMAP1, MRGBP, YEATS4, TRRAP, VPS72, MEAF6, ING3 -> Histone H2A acetylation
PGAP3, TMEM165, PIGN, DPM1, PIGX, PGAP2, PIGW, ALG2, PIGB, ALG12, DOLK, PIGO, PIGS, BAIAP2L1, MPDU1, DPAGT1, PIGA, PIGP, PIGG, PIGU, PIGK, GPLD1, PIGL, PIGF, PIGT, SLC10A5, ALG11, SLC35D1, ALG1, DOLPP1, PIGM, ALG3, DPM2, PGAP1, SLC10A7, PIGQ, RGSL1, PIGV, ALG6, UBL4A, PIGZ, ALG5, GPAA1, MPPE1, TEX35, PIGC, PIGH, ALG8, C12H2orf66, PIGY, ALG13 -> GPI anchor metabolic process, and Dolichol-linked oligosaccharide biosynthetic process
PGAP3, PIGN, DPM1, PIGX, PGAP2, PIGW, ALG2, PIGB, ALG12, DOLK, PIGO, PIGS, BAIAP2L1, MPDU1, DPAGT1, PIGA, PIGP, PIGG, PIGU, PIGK, GPLD1, PIGL, PIGF, PIGT, ALG11, ALG1, DOLPP1, PIGM, ALG3, DPM2, PGAP1, PIGQ, PIGV, ALG6, PIGZ, ALG5, GPAA1, MPPE1, PIGC, PIGH, ALG8, PIGY, ALG13 -> GPI anchor metabolic process, and Dolichol-linked oligosaccharide biosynthetic process
PGAP3, PIGN, DPM1, PIGX, PGAP2, PIGB, PIGO, PIGS, MPDU1, PIGA, PIGP, PIGG, PIGU, PIGK, PIGL, PIGF, PIGT, PIGM, DPM2, PGAP1, PIGQ, PIGV, PIGZ, GPAA1, MPPE1, PIGC, PIGH, PIGY -> GPI anchor biosynthetic process
PGAP3, PIGN, DPM1, PIGX, PGAP2, PIGB, PIGO, MPDU1, PIGA, PIGP, PIGG, PIGL, PIGF, PIGM, DPM2, PIGQ, PIGV, PIGZ, MPPE1, PIGC, PIGH, PIGY -> Synthesis of glycosylphosphatidylinositol (GPI), and Synthesis of dolichyl-phosphate mannose
DPM1, MPDU1, PIGA, PIGP, PIGL, DPM2, PIGQ, PIGC, PIGH, PIGY -> glycosylphosphatidylinositol-N-acetylglucosaminyltransferase (GPI-GnT) complex, and Trm112-like
PIGA, PIGP, DPM2, PIGC, PIGH -> glycosylphosphatidylinositol-N-acetylglucosaminyltransferase (GPI-GnT) complex
BRD8, EP400, DMAP1, TRRAP, MEAF6 -> Swr1 complex
PIGN, PIGX, PIGB, PIGM, PIGV -> Glycolipid mannosyltransferase activity, and threonine-tRNA ligase activity
PIGS, PIGU, PIGK, PIGT, GPAA1 -> GPI-anchor transamidase complex
ALG2, ALG12, BAIAP2L1, DPAGT1, ALG11, ALG1, ALG3, ALG6, ALG5, ALG8, ALG13 -> Dolichol-linked oligosaccharide biosynthetic process, and IRSp53/MIM homology domain
ALG2, DPAGT1, ALG11, ALG1, ALG3, ALG13 -> Glycosyltransferase subfamily 4-like, N-terminal domain, and Dolichol-linked oligosaccharide biosynthetic process
ALG12, BAIAP2L1, ALG6, ALG5, ALG8 -> Glycosyl transferase, ALG6/ALG8, and alpha-1,6-mannosyltransferase activity
TMEM165, SLC10A5, SLC35D1, SLC10A7, UBL4A -> Sodium/solute symporter superfamily, and Golgi calcium ion transport
SNTB1, LARGE2, FKTN, SNTG1, DTNA, SGCD, DAG1, SYNM, NUDCD1, MYT1L, POMGNT2, RXYLT1, LARGE1, DMD, B4GAT1, SNTB2, SH3YL1, ACP1, UTRN, FKRP, SLC5A5, EBAG9, POMT2, SGCA, TPO, AXDND1, FOXE1, PHPT1, TG, NOS1AP, GOLPH3, B3GALNT2, FAM3C, SSPN, SNTG2, CCDC6, SLC26A3, FCRL1, POMGNT1, POMT1, NKX2-1, SYNC, CCDC66, DCDC2C, SGCG, CRPPA -> Mixed, incl. Dystrophin-associated glycoprotein complex, and Mannose type O-glycan biosynthesis
SNTB1, LARGE2, FKTN, SNTG1, DTNA, SGCD, DAG1, SYNM, NUDCD1, POMGNT2, RXYLT1, LARGE1, DMD, B4GAT1, SNTB2, UTRN, FKRP, EBAG9, POMT2, SGCA, AXDND1, PHPT1, NOS1AP, GOLPH3, B3GALNT2, FAM3C, SSPN, CCDC6, FCRL1, POMGNT1, POMT1, SYNC, CCDC66, SGCG, CRPPA -> Mannose type O-glycan biosynthesis, and Dystrophin-associated glycoprotein complex
LARGE2, FKTN, POMGNT2, RXYLT1, LARGE1, B4GAT1, FKRP, POMT2, AXDND1, PHPT1, GOLPH3, B3GALNT2, FAM3C, CCDC6, FCRL1, POMGNT1, POMT1, CCDC66, CRPPA -> Protein O-linked mannosylation, and ILEI/PANDER domain
LARGE2, FKTN, POMGNT2, RXYLT1, LARGE1, B4GAT1, FKRP, POMT2, B3GALNT2, FAM3C, FCRL1, POMGNT1, POMT1 -> Protein O-linked mannosylation, and ILEI/PANDER domain
